Glycerophospholipid metabolism - Ectopseudomonas chengduensis
KEGG pathway pche00564
Organism: Ectopseudomonas chengduensis (Prokaryotes > Bacteria > other Gammaproteobacteria > Ectopseudomonas)
Projected from a reference pathway through KEGG orthologs, so not all of it need apply to this organism.
Class: Metabolism > Lipid metabolism

[Phosphatidylethanolamine (PE) biosynthesis, PA => PS => PE (module M00093, complete in this genome)]
(1) Phosphatidate => CDP-diacylglycerol. CTP + Phosphatidate <=> Diphosphate + CDP-diacylglycerol (R01799, EC 2.7.7.41). Catalysed by phosphatidate cytidylyltransferase: QYM18_07710, QYM18_23850.
(2) CDP-diacylglycerol => Phosphatidylserine. CDP-diacylglycerol + L-Serine <=> CMP + Phosphatidylserine (R01800, EC 2.7.8.8). Catalysed by CDP-diacylglycerol---serine O-phosphatidyltransferase: pssA (QYM18_02345).
(3) Phosphatidylserine => Phosphatidylethanolamine. Phosphatidylserine <=> Phosphatidylethanolamine + CO2 (R02055, EC 4.1.1.65). Catalysed by phosphatidylserine decarboxylase: asd (QYM18_10745).

[Further reactions]
1,2-Diacyl-sn-glycerol => Phosphatidate. ATP + 1,2-Diacyl-sn-glycerol <=> ADP + Phosphatidate (R02240, EC 2.7.1.107). Catalysed by diacylglycerol kinase (ATP): QYM18_14145.
Phosphatidylcholine => 2-Acyl-sn-glycero-3-phosphocholine. Phosphatidylcholine + H2O <=> 2-Acyl-sn-glycero-3-phosphocholine + Fatty acid (R01316, EC 3.1.1.32). Catalysed by cGAMP-activated phospholipase: QYM18_20035.
sn-Glycero-3-phosphocholine => sn-Glycerol 3-phosphate + Choline. sn-Glycero-3-phosphocholine + H2O <=> Choline + sn-Glycerol 3-phosphate (R01030, EC 3.1.4.46). Catalysed by glycerophosphoryl diester phosphodiesterase: QYM18_05685, QYM18_11015, QYM18_15815.
sn-Glycerol 3-phosphate <=> Glycerone phosphate. sn-Glycerol 3-phosphate + NAD+ <=> Glycerone phosphate + NADH + H+ (R00842, EC 1.1.1.94). Catalysed by glycerol-3-phosphate dehydrogenase (NAD(P)+): QYM18_18485.
1-Acyl-sn-glycerol 3-phosphate => Phosphatidate. Phosphatidate + CoA <=> 1-Acyl-sn-glycerol 3-phosphate + Acyl-CoA (R02241, EC 2.3.1.51). Catalysed by 1-acyl-sn-glycerol-3-phosphate acyltransferase: QYM18_07740, QYM18_18265.
sn-Glycerol 3-phosphate <=> Glycerone phosphate. sn-Glycerol 3-phosphate + NADP+ <=> Glycerone phosphate + NADPH + H+ (R00844, EC 1.1.1.94). Catalysed by glycerol-3-phosphate dehydrogenase (NAD(P)+): QYM18_18485.
sn-Glycerol 3-phosphate <=> Glycerone phosphate. sn-Glycerol 3-phosphate + FAD <=> Glycerone phosphate + FADH2 (R00848, EC 1.1.5.3). Catalysed by glycerol-3-phosphate dehydrogenase: QYM18_15635, glpD (QYM18_01315).
sn-Glycerol 3-phosphate => 1-Acyl-sn-glycerol 3-phosphate. sn-Glycerol 3-phosphate + Acyl-CoA <=> 1-Acyl-sn-glycerol 3-phosphate + CoA (R00851, EC 2.3.1.15). Catalysed by glycerol-3-phosphate O-acyltransferase: plsB (QYM18_24010).
sn-Glycerol 3-phosphate => 1-Acyl-sn-glycerol 3-phosphate. Acyl phosphate + sn-Glycerol 3-phosphate <=> 1-Acyl-sn-glycerol 3-phosphate + Orthophosphate (R12241, EC 2.3.1.275). Catalysed by acyl phosphate:glycerol-3-phosphate acyltransferase: plsY (QYM18_04760).
Phosphatidylserine => 2-Acyl-sn-glycero-3-phosphoserine. Phosphatidylserine + H2O <=> 2-Acyl-sn-glycero-3-phosphoserine + Fatty acid (R04034, EC 3.1.1.32). Catalysed by cGAMP-activated phospholipase: QYM18_20035.
Ethanolamine <=> Acetaldehyde. Ethanolamine <=> Acetaldehyde + Ammonia (R00749, EC 4.3.1.7). Catalysed by ethanolamine ammonia-lyase large subunit: QYM18_17735; ethanolamine ammonia-lyase small subunit: eutC (QYM18_17730).
sn-Glycero-3-phosphoethanolamine => Ethanolamine + sn-Glycerol 3-phosphate. sn-Glycero-3-phosphoethanolamine + H2O <=> Ethanolamine + sn-Glycerol 3-phosphate (R01470, EC 3.1.4.46). Catalysed by glycerophosphoryl diester phosphodiesterase: QYM18_05685, QYM18_11015, QYM18_15815.
Phosphatidylethanolamine => 2-Acyl-sn-glycero-3-phosphoethanolamine. Phosphatidylethanolamine + H2O <=> 2-Acyl-sn-glycero-3-phosphoethanolamine + Fatty acid (R02054, EC 3.1.1.32). Catalysed by cGAMP-activated phospholipase: QYM18_20035.
CDP-diacylglycerol => Phosphatidylglycerophosphate. CDP-diacylglycerol + sn-Glycerol 3-phosphate <=> CMP + Phosphatidylglycerophosphate (R01801, EC 2.7.8.5). Catalysed by CDP-diacylglycerol---glycerol-3-phosphate 3-phosphatidyltransferase: QYM18_07735, pgsA (QYM18_18995).
Phosphatidylglycerophosphate => Phosphatidylglycerol. Phosphatidylglycerophosphate + H2O <=> Phosphatidylglycerol + Orthophosphate (R02029, EC 3.1.3.27). Catalysed by phosphatidylglycerophosphatase A: QYM18_21505, QYM18_04095.
Phosphatidylglycerol => Cardiolipin. 2 Phosphatidylglycerol <=> Cardiolipin + Glycerol (R07390, EC 2.7.8.-). Catalysed by cardiolipin synthase A/B: cls (QYM18_07365), clsB (QYM18_20300), QYM18_13380.
Phosphatidylglycerol => Cardiolipin. Phosphatidylglycerol + Phosphatidylethanolamine <=> Cardiolipin + Ethanolamine (R11062, EC 2.7.8.-). Catalysed by cardiolipin synthase C: QYM18_21085.
CDP-diacylglycerol => Phosphatidylcholine. CDP-diacylglycerol + Choline <=> CMP + Phosphatidylcholine (R05794, EC 2.7.8.24). Catalysed by phosphatidylcholine synthase: QYM18_02075.

[Modules complete in this genome]
Phosphatidylethanolamine (PE) biosynthesis, PA => PS => PE (M00093)
